Pathway: Aminobenzoate degradation - Azospirillum baldaniorum Sp245
KEGG pathway abs00627
Organism: Azospirillum baldaniorum Sp245 (Prokaryotes > Bacteria > Alphaproteobacteria > Azospirillum)
The steps and any description are KEGG's general ones. This genome's genes are matched to them by orthology.
Class: Metabolism > Xenobiotics biodegradation and metabolism

## Reactions
Anthranilate => Anthraniloyl-CoA. ATP + Anthranilate + CoA <=> AMP + Diphosphate + Anthraniloyl-CoA (R00982, EC 6.2.1.32). Catalysed by 2-aminobenzoate-CoA ligase: AZOBR_p1170010.
Benzoyl phosphate => Benzoate. Benzoyl phosphate + H2O <=> Benzoate + Orthophosphate (R01421, EC 3.6.1.7). Catalysed by acylphosphatase: acyP (AZOBR_p440051).
3,4-Dihydroxybenzoate => 4-Carboxy-2-hydroxymuconate semialdehyde. 3,4-Dihydroxybenzoate + Oxygen <=> 4-Carboxy-2-hydroxymuconate semialdehyde (R01632, EC 1.13.11.8). Catalysed by protocatechuate 4,5-dioxygenase, alpha chain: AZOBR_p310189; protocatechuate 4,5-dioxygenase, beta chain: mhpB (AZOBR_p310188).
Phenol => 4-Hydroxybenzoate. 4-Hydroxybenzoate <=> Phenol + CO2 (R01238, EC 4.1.1.61). Catalysed by flavin prenyltransferase: ubiX (AZOBR_100024).
Crotonoyl-CoA => (S)-3-Hydroxybutanoyl-CoA. (S)-3-Hydroxybutanoyl-CoA <=> Crotonoyl-CoA + H2O (R03026, EC 4.2.1.17). Catalysed by enoyl-CoA hydratase: paaF1 (AZOBR_10280).
Benzonitrile => Benzoate. Benzonitrile + 2 H2O <=> Benzoate + Ammonia (R05591, EC 3.5.5.1). Catalysed by nitrilase: nitA (AZOBR_p350044).
Benzonitrile => Benzamide. Benzonitrile + H2O <=> Benzamide (R05596, EC 4.2.1.84). Catalysed by nitrile hydratase subunit alpha: nthA (AZOBR_p310181); nitrile hydratase subunit beta: AZOBR_p310180.
Benzamide => Benzoate. Benzamide + H2O <=> Benzoate + Ammonia (R05590, EC 3.5.1.4). Catalysed by amidase: AZOBR_190025, AZOBR_p210123, AZOBR_p310148.
3-O-Methylgallate => 2-Pyrone-4,6-dicarboxylate. 3-O-Methylgallate + Oxygen <=> 2-Pyrone-4,6-dicarboxylate + Methanol (R04280, EC 1.13.11.8). Catalysed by protocatechuate 4,5-dioxygenase, alpha chain: AZOBR_p310189; protocatechuate 4,5-dioxygenase, beta chain: mhpB.
2-Pyrone-4,6-dicarboxylate => (1E)-4-Oxobut-1-ene-1,2,4-tricarboxylate. 2-Pyrone-4,6-dicarboxylate + H2O <=> (1E)-4-Oxobut-1-ene-1,2,4-tricarboxylate (R04277, EC 3.1.1.57). Catalysed by 2-pyrone-4,6-dicarboxylate lactonase: ligI (AZOBR_p310190).
Gallate => (1E)-4-Oxobut-1-ene-1,2,4-tricarboxylate. Gallate + Oxygen <=> (1E)-4-Oxobut-1-ene-1,2,4-tricarboxylate (R09565, EC 1.13.11.8). Catalysed by protocatechuate 4,5-dioxygenase, alpha chain: AZOBR_p310189; protocatechuate 4,5-dioxygenase, beta chain: mhpB.
3-O-Methylgallate => 4-Carboxy-2-hydroxy-6-methoxy-6-oxohexa-2,4-dienoate. 3-O-Methylgallate + Oxygen <=> 4-Carboxy-2-hydroxy-6-methoxy-6-oxohexa-2,4-dienoate (R09272, EC 1.13.11.8). Catalysed by protocatechuate 4,5-dioxygenase, alpha chain: AZOBR_p310189; protocatechuate 4,5-dioxygenase, beta chain: mhpB.
Links 4-Nitrobenzoate and 4-Hydroxylaminobenzoate. 4-Nitrobenzoate + 2 NADPH + 2 H+ <=> 4-Hydroxylaminobenzoate + 2 NADP+ + H2O (R13557, EC 1.7.1.-). Catalysed by 4-nitrobenzoate reductase: AZOBR_p230091.
2-Hydroxy-2-hydropyrone-4,6-dicarboxylate + NAD+ <=> 2-Pyrone-4,6-dicarboxylate + NADH + H+ (R04278, EC 1.1.1.312). Catalysed by 2-hydroxy-4-carboxymuconate semialdehyde hemiacetal dehydrogenase: ligC (AZOBR_p310194).
2-Hydroxy-2-hydropyrone-4,6-dicarboxylate + NADP+ <=> 2-Pyrone-4,6-dicarboxylate + NADPH + H+ (R04279, EC 1.1.1.312). Catalysed by 2-hydroxy-4-carboxymuconate semialdehyde hemiacetal dehydrogenase: ligC.
